AGORA2 Rhizobium leguminosarum Vaf 108: Glycine, serine, alanine, and threonine metabolism
Organism: Rhizobium leguminosarum Vaf 108
27 reactions and 56 genes.

- ammonioacetone + Water + O2 => Hydrogen peroxide + methylglyoxal + Ammonium in the cytosol. Aminoacetone:Oxygen Oxidoreductase (Deaminating) (Flavin-Containing) (EC 1.4.3.21, 1.4.3.4, 1.4.3.6), encoded by BMW22_RS05715. Rhea 28189; KEGG R02529; MetaNetX MNXR95149.
- L-aspartate + ATP => 4-Phospho-L-aspartate + ADP in the cytosol. aspartate kinase, irreversible, encoded by BMW22_RS24190 or BMW22_RS27420.
- L-Aspartate 4-semialdehyde + Nicotinamide adenine dinucleotide phosphate + hydrogenphosphate <=> 4-Phospho-L-aspartate + proton + Nicotinamide adenine dinucleotide phosphate - reduced in the cytosol. aspartate-semialdehyde dehydrogenase (EC 1.2.1.11), encoded by BMW22_RS27415 or BMW22_RS22195. MetaNetX MNXR832.
- Choline sulfate + Water => Choline + proton + sulfate in the cytosol. Choline sulfate sulfohydrolase (EC 3.1.6.6), encoded by BMW22_RS32485. MetaNetX MNXR1156.
- Choline + Nicotinamide adenine dinucleotide => betaine aldehyde + proton + Nicotinamide adenine dinucleotide - reduced in the cytosol. choline dehydrogenase (EC 1.1.1.-, 1.1.1.1), encoded by BMW22_RS14365 or BMW22_RS11220 or BMW22_RS25785 or BMW22_RS14385 or BMW22_RS39430 or BMW22_RS28100 or BMW22_RS25795 or BMW22_RS32635 or BMW22_RS25790. Rhea 33054; KEGG R08557; MetaNetX MNXR96697.
- betaine aldehyde + Water + Nicotinamide adenine dinucleotide => glycine betaine + 2 proton + Nicotinamide adenine dinucleotide - reduced in the cytosol. betaine-aldehyde dehydrogenase (EC 1.2.1.8), encoded by BMW22_RS14355. Rhea 15308; KEGG R02565; MetaNetX MNXR96237.
- betaine aldehyde + Water + Nicotinamide adenine dinucleotide phosphate => glycine betaine + 2 proton + Nicotinamide adenine dinucleotide phosphate - reduced in the cytosol. betaine-aldehyde dehydrogenase (EC 1.2.1.8), encoded by BMW22_RS14355. Rhea 30070; KEGG R02566; MetaNetX MNXR96238.
- proton + 3-hydroxypyruvate + Nicotinamide adenine dinucleotide - reduced <=> D-glycerate + Nicotinamide adenine dinucleotide in the cytosol. glycerate dehydrogenase (EC 1.1.1.29), encoded by BMW22_RS38120 or BMW22_RS21270. MetaNetX MNXR2769.
- proton + 3-hydroxypyruvate + Nicotinamide adenine dinucleotide phosphate - reduced <=> D-glycerate + Nicotinamide adenine dinucleotide phosphate in the cytosol. Glycerate dehydrogenase (NADP) (EC 1.1.1.79, 1.1.1.81), encoded by BMW22_RS21270 or BMW22_RS38120. MetaNetX MNXR3016.
- L-homoserine + Nicotinamide adenine dinucleotide <=> L-Aspartate 4-semialdehyde + proton + Nicotinamide adenine dinucleotide - reduced in the cytosol. homoserine dehydrogenase (NADH) (EC 1.1.1.3), encoded by BMW22_RS10285 or BMW22_RS25970. MetaNetX MNXR3044.
- L-homoserine + Nicotinamide adenine dinucleotide phosphate <=> L-Aspartate 4-semialdehyde + proton + Nicotinamide adenine dinucleotide phosphate - reduced in the cytosol. homoserine dehydrogenase (NADPH) (EC 1.1.1.3), encoded by BMW22_RS10285 or BMW22_RS25970. MetaNetX MNXR3045.
- ATP + L-homoserine => ADP + proton + O-phosphonato-L-homoserine(2-) in the cytosol. homoserine kinase (EC 2.7.1.39), encoded by BMW22_RS25990 or BMW22_RS16520 or BMW22_RS26050 or BMW22_RS15040 or BMW22_RS14915. Rhea 13988; KEGG R01771; MetaNetX MNXR100737.
- Water + O-phosphonato-L-homoserine(2-) => hydrogenphosphate + L-threonine in the cytosol. Threonine Synthase (EC 4.2.3.1), encoded by BMW22_RS16320. KEGG R01466; MetaNetX MNXR104846.
- L-threonine <=> Acetaldehyde + Glycine in the cytosol. Threonine Aldolase (EC 4.1.2.5), encoded by BMW22_RS25210. MetaNetX MNXR5055.
- Glycine + proton + Succinyl-CoA => 5-Amino-4-oxopentanoate + Carbon dioxide + Coenzyme A in the cytosol. 5-aminolevulinate synthase (EC 2.3.1.37), encoded by BMW22_RS23690. MetaNetX MNXR628.
- Glycine + proton + Lipoylprotein => S-Aminomethyldihydrolipoylprotein + Carbon dioxide in the cytosol. glycine-cleavage complex (EC 1.4.4.2), encoded by BMW22_RS08225. MetaNetX MNXR55549.
- S-Aminomethyldihydrolipoylprotein + 5,6,7,8-Tetrahydrofolate => Dihydrolipolprotein + 5,10-Methylenetetrahydrofolate + Ammonium in the cytosol. glycine cleavage complex (EC 2.1.2.10), encoded by BMW22_RS08235 and BMW22_RS08230. MetaNetX MNXR82977.
- Dihydrolipolprotein + Nicotinamide adenine dinucleotide => proton + Lipoylprotein + Nicotinamide adenine dinucleotide - reduced in the cytosol. glycine-cleavage complex (EC 1.8.1.4), encoded by (BMW22_RS08230 and BMW22_RS08225) or unknown genes and BMW22_RS08230). MetaNetX MNXR2572.
- L-serine + 5,6,7,8-Tetrahydrofolate <=> Glycine + Water + 5,10-Methylenetetrahydrofolate in the cytosol. Glycine Hydroxymethyltransferase, Reversible (EC 2.1.2.1), encoded by BMW22_RS12420. Rhea 15484; KEGG R00945; MetaNetX MNXR100142.
- Acetyl-CoA + Glycine <=> L-2-amino-3-oxobutanoic acid + Coenzyme A in the cytosol. glycine C-acetyltransferase (EC 2.3.1.29), encoded by BMW22_RS03540. MetaNetX MNXR69171.
- Nicotinamide adenine dinucleotide + L-threonine => L-2-amino-3-oxobutanoic acid + proton + Nicotinamide adenine dinucleotide - reduced in the cytosol. L-threonine dehydrogenase (EC 1.1.1.103), encoded by BMW22_RS03550. MetaNetX MNXR69968.
- L-threonine => 2-Oxobutanoate + Ammonium in the cytosol. L-Threonine Deaminase (EC 4.3.1.19), encoded by BMW22_RS31780 or BMW22_RS11005. KEGG R00996; MetaNetX MNXR104714.
- 2-Oxobutanoate + Coenzyme A + Nicotinamide adenine dinucleotide => Carbon dioxide + Nicotinamide adenine dinucleotide - reduced + Propanoyl-CoA in the cytosol. 2-Oxobutanoate Dehydrogenase, Cytosolic, no gene assigned. MetaNetX MNXR102133.
- 3-Phospho-D-glycerate + Nicotinamide adenine dinucleotide <=> 3-phosphonatooxypyruvate(3-) + proton + Nicotinamide adenine dinucleotide - reduced in the cytosol. 3-Phospho-D-glycerateNAD+ 2-oxidoreductase (EC 1.1.1.95), encoded by BMW22_RS21630 or BMW22_RS37375 or BMW22_RS37705 or BMW22_RS41580 or BMW22_RS30820 or BMW22_RS34550 or BMW22_RS24895 or BMW22_RS36840 or BMW22_RS21050 or BMW22_RS30590 or BMW22_RS00130 or BMW22_RS37370 or BMW22_RS29575. MetaNetX MNXR4184.
- 3-phosphonatooxypyruvate(3-) + L-glutamate => 2-Oxoglutarate + O-Phospho-L-serine in the cytosol. Phosphoserine Transaminase (EC 2.6.1.52), encoded by BMW22_RS00125. Rhea 14332; KEGG R04173; MetaNetX MNXR103225.
- Water + O-Phospho-L-serine => hydrogenphosphate + L-serine in the cytosol. Phosphoserine Phosphatase (L-Serine) (EC 3.1.3.3), encoded by BMW22_RS04515. Rhea 21211; KEGG R00582; MetaNetX MNXR103260.
- Water + O2 + Sarcosine => formaldehyde + Glycine + Hydrogen peroxide in the cytosol. sarcosine oxidase (EC 1.5.3.1), encoded by (BMW22_RS25010 or BMW22_RS34395 or BMW22_RS34285) and (BMW22_RS24995 or BMW22_RS34295). MetaNetX MNXR4772.